L-isoleucine biosynthesis in Bifidobacterium actinocoloniiforme DSM 22766

Class: Amino-acid biosynthesis. Proteins placed by automatic annotation (unreviewed entries).

Sub-pathway: L-isoleucine from 2-oxobutanoate
Step 1 of 4: acetolactate synthase (EC 2.2.1.6). Genes: BACT_1303 (A0A086Z249), BACT_1304 (A0A086Z250)
  2 pyruvate + H(+) = (2S)-2-acetolactate + CO2 [RHEA:25249]
Step 4 of 4: branched-chain-amino-acid transaminase (EC 2.6.1.42). Genes: BACT_0772 (A0A086Z0M0)
  L-isoleucine + 2-oxoglutarate = (S)-3-methyl-2-oxopentanoate + L-glutamate [RHEA:24801]
  L-valine + 2-oxoglutarate = 3-methyl-2-oxobutanoate + L-glutamate [RHEA:24813]
  L-leucine + 2-oxoglutarate = 4-methyl-2-oxopentanoate + L-glutamate [RHEA:18321]

Not placed at a step:
Other members. Genes: BACT_1451 (A0A086Z2J4)
